Organism: [Pantoea] beijingensis. Proteins placed by automatic annotation (unreviewed entries).

Sub-pathway: 1,4-dihydroxy-2-naphthoate from chorismate
Step 1 of 7: isochorismate synthase (EC 5.4.4.2). Genes: menF (ED28_14365, A0A443IAQ7)
  chorismate = isochorismate [RHEA:18985]
Step 2 of 7: 2-succinyl-5-enolpyruvyl-6-hydroxy-3-cyclohexene-1-carboxylic-acid synthase (EC 2.2.1.9). Genes: menD (ED28_14370, A0A443IAZ4)
  isochorismate + 2-oxoglutarate + H(+) = 5-enolpyruvoyl-6-hydroxy-2-succinyl-cyclohex-3-ene-1-carboxylate + CO2 [RHEA:25593]
Step 3 of 7: 2-succinyl-6-hydroxy-2,4-cyclohexadiene-1-carboxylate synthase (EC 4.2.99.20). Genes: menH (ED28_14375, A0A443IB97)
  5-enolpyruvoyl-6-hydroxy-2-succinyl-cyclohex-3-ene-1-carboxylate = (1R,6R)-6-hydroxy-2-succinyl-cyclohexa-2,4-diene-1-carboxylate + pyruvate [RHEA:25597]
Step 4 of 7: o-succinylbenzoate synthase (EC 4.2.1.113). Genes: menC (ED28_14385, A0A443IBF0)
  (1R,6R)-6-hydroxy-2-succinyl-cyclohexa-2,4-diene-1-carboxylate = 2-succinylbenzoate + H2O [RHEA:10196]
Step 6 of 7: 1,4-dihydroxy-2-naphthoyl-CoA synthase (EC 4.1.3.36). Genes: menB (ED28_14380, A0A443IB53)
  2-succinylbenzoyl-CoA + H(+) = 1,4-dihydroxy-2-naphthoyl-CoA + H2O [RHEA:26562]

Pathway: 1,4-dihydroxy-2-naphthoate biosynthesis (quinol/quinone metabolism) in [Pantoea] beijingensis.
